CDP-diacylglycerol biosynthesis II in Minicystis rosea
Subsystem of Minicystis-rosea (paromita98/RECONSTRUCTION-OF-GENOME-SCALE-METABOLIC-MODEL), a genome-scale metabolic model of Minicystis rosea. It holds 36 reactions and 2 genes.

1. sn-Glycerol-3-phosphate:NAD+ 2-oxidoreductase, EC 1.1.1.94
   H+ + NADH + Glycerone-phosphate -> NAD + Glycerol-3-phosphate  (cytosol)
   Genes: NZ_CP016211_1_9488050_9489042

2. Acyl-CoA:sn-glycerol-3-phosphate 2-O-acyltransferase, EC 2.3.1.15
   Glycerol-3-phosphate + Acyl-CoA -> CoA + 2-Acyl-sn-glycerol 3-phosphate  (cytosol)
   Genes: NZ_CP016211_1_11702411_11704309

3. Acyl-CoA:2-acyl-sn-glycerol-3-phosphate O-acyltransferase, EC 2.3.1.51
   Acyl-CoA + 2-Acyl-sn-glycerol 3-phosphate -> H+ + CoA + 1,2-diacyl-sn-glycerol 3-phosphate  (cytosol)

4. glycerol-3-phosphate acyltransferase (C12:0), EC 2.3.1.15
   Glycerol-3-phosphate + Dodecanoyl-ACP -> ACP + 1-dodecanoyl-sn-glycerol 3-phosphate  (cytosol)
   Genes: NZ_CP016211_1_11702411_11704309

5. 1-tetradecanoyl-sn-glycerol 3-phosphate O-acyltransferase (n-C14:0), EC 2.3.1.51
   H+ + Myristoyl-ACP + 1-tetradecanoyl-sn-glycerol 3-phosphate <-> ACP + 1,2-ditetradecanoyl-sn-glycerol 3-phosphate  (cytosol)

6. glycerol-3-phosphate acyltransferase (C14:0), EC 2.3.1.15
   Glycerol-3-phosphate + Myristoyl-ACP <-> ACP + 1-tetradecanoyl-sn-glycerol 3-phosphate  (cytosol)
   Genes: NZ_CP016211_1_11702411_11704309

7. myristoyl-1-acylglycerol-3-phosphate O-acyltransferase, EC 2.3.1.51
   H+ + Myristoyl-CoA + 1-tetradecanoyl-sn-glycerol 3-phosphate -> CoA + 1,2-ditetradecanoyl-sn-glycerol 3-phosphate  (cytosol)

8. 1-tetradecanoyl-sn-glycerol 3-phosphate O-acyltransferase (n-C12:0), EC 2.3.1.51
   H+ + Dodecanoyl-ACP + 1-dodecanoyl-sn-glycerol 3-phosphate -> ACP + 1,2-didodecanoyl-sn-glycerol 3-phosphate  (cytosol)

9. glycerol-3-phosphate acyltransferase (C14:1), EC 2.3.1.15
   H+ + Glycerol-3-phosphate + Tetradecenoyl-ACP -> ACP + 1-tetradec-7-enoyl-sn-glycerol 3-phosphate  (cytosol)
   Genes: NZ_CP016211_1_11702411_11704309

10. 1-tetradec-7-enoyl-sn-glycerol 3-phosphate O-acyltransferase (n-C14:1), EC 2.3.1.51
   Tetradecenoyl-ACP + 1-tetradec-7-enoyl-sn-glycerol 3-phosphate -> ACP + 1,2-ditetradec-7-enoyl-sn-glycerol 3-phosphate  (cytosol)

11. glycerol-3-phosphate acyltransferase (C16:0), EC 2.3.1.15
   H+ + Glycerol-3-phosphate + Palmitoyl-ACP -> ACP + 1-hexadecanoyl-sn-glycerol 3-phosphate  (cytosol)
   Genes: NZ_CP016211_1_11702411_11704309

12. 1-hexadecanoyl-sn-glycerol 3-phosphate O-acyltransferase (n-C16:0), EC 2.3.1.51
   Palmitoyl-ACP + 1-hexadecanoyl-sn-glycerol 3-phosphate -> ACP + 1,2-dihexadecanoyl-sn-glycerol 3-phosphate  (cytosol)

13. glycerol-3-phosphate: acyl-coa acyltransferase (16:0), EC 2.3.1.15
   CoA + 1-hexadecanoyl-sn-glycerol 3-phosphate -> H+ + Glycerol-3-phosphate + Palmitoyl-CoA  (cytosol)
   Genes: NZ_CP016211_1_11702411_11704309

14. glycerol-3-phosphate acyltransferase (C16:1), EC 2.3.1.15
   H+ + Glycerol-3-phosphate + Hexadecenoyl-ACP -> ACP + 1-hexadec-9-enoyl-sn-glycerol 3-phosphate  (cytosol)
   Genes: NZ_CP016211_1_11702411_11704309

15. 1-hexadec-7-enoyl-sn-glycerol 3-phosphate O-acyltransferase (n-C16:1), EC 2.3.1.51
   Hexadecenoyl-ACP + 1-hexadec-9-enoyl-sn-glycerol 3-phosphate -> ACP + 1,2-dihexadec-9-enoyl-sn-glycerol 3-phosphate  (cytosol)

16. glycerol-3-phosphate acyltransferase (C18:0), EC 2.3.1.15
   Glycerol-3-phosphate + Octadecanoyl-ACP -> ACP + 1-octadecanoyl-sn-glycerol 3-phosphate  (cytosol)
   Genes: NZ_CP016211_1_11702411_11704309

17. 1-octadecanoyl-sn-glycerol 3-phosphate O-acyltransferase (n-C18:0), EC 2.3.1.51
   H+ + Octadecanoyl-ACP + 1-octadecanoyl-sn-glycerol 3-phosphate -> ACP + 1,2-dioctadecanoyl-sn-glycerol 3-phosphate  (cytosol)

18. stearoyl-1-acylglycerol-3-phosphate O-acyltransferase, EC 2.3.1.51
   H+ + strcoa + 1-octadecanoyl-sn-glycerol 3-phosphate -> CoA + 1,2-dioctadecanoyl-sn-glycerol 3-phosphate  (cytosol)

19. glycerol-3-phosphate acyltransferase (C18:1), EC 2.3.1.15
   H+ + Glycerol-3-phosphate + Octadecenoyl-ACP -> ACP + 1-octadec-11-enoyl-sn-glycerol 3-phosphate  (cytosol)
   Genes: NZ_CP016211_1_11702411_11704309

20. 1-octadec-7-enoyl-sn-glycerol 3-phosphate O-acyltransferase (n-C18:1), EC 2.3.1.51
   Octadecenoyl-ACP + 1-octadec-11-enoyl-sn-glycerol 3-phosphate -> ACP + 1,2-dioctadec-11-enoyl-sn-glycerol 3-phosphate  (cytosol)

21. myristoyl-glycerol-3-phosphate O-acyltransferase, EC 2.3.1.15
   Glycerol-3-phosphate + Myristoyl-CoA -> CoA + 1-tetradecanoyl-sn-glycerol 3-phosphate  (cytosol)
   Genes: NZ_CP016211_1_11702411_11704309

22. acyl-CoA:sn-glycerol-3-phosphate 1-O-acyltransferase, EC 2.3.1.15
   Glycerol-3-phosphate + strcoa -> CoA + 1-octadecanoyl-sn-glycerol 3-phosphate  (cytosol)
   Genes: NZ_CP016211_1_11702411_11704309

23. isoheptadecanoyl-glycerol-3-phosphate O-acyltransferase, EC 2.3.1.15
   Glycerol-3-phosphate + fa11coa -> CoA + 1-isoheptadecanoyl-sn-glycerol 3-phosphate  (cytosol)
   Genes: NZ_CP016211_1_11702411_11704309

24. isoheptadecanoyl-1-acylglycerol-3-phosphate O-acyltransferase, EC 2.3.1.51
   fa11coa + 1-isoheptadecanoyl-sn-glycerol 3-phosphate -> H+ + CoA + 1,2-diisoheptadecanoyl-sn-glycerol 3-phosphate  (cytosol)

25. anteisoheptadecanoyl-glycerol-3-phosphate O-acyltransferase, EC 2.3.1.15
   Glycerol-3-phosphate + fa12coa -> CoA + 1-anteisoheptadecanoyl-sn-glycerol 3-phosphate  (cytosol)
   Genes: NZ_CP016211_1_11702411_11704309

26. anteisoheptadecanoyl-1-acylglycerol-3-phosphate O-acyltransferase, EC 2.3.1.51
   fa12coa + 1-anteisoheptadecanoyl-sn-glycerol 3-phosphate -> H+ + CoA + 1,2-dianteisoheptadecanoyl-sn-glycerol 3-phosphate  (cytosol)

27. isotetradecanoyl-glycerol-3-phosphate O-acyltransferase, EC 2.3.1.15
   Glycerol-3-phosphate + fa1coa -> CoA + 1-isotetradecanoyl-sn-glycerol 3-phosphate  (cytosol)
   Genes: NZ_CP016211_1_11702411_11704309

28. isotetradecanoyl-1-acylglycerol-3-phosphate O-acyltransferase, EC 2.3.1.51
   fa1coa + 1-isotetradecanoyl-sn-glycerol 3-phosphate -> H+ + CoA + 1,2-diisotetradecanoyl-sn-glycerol 3-phosphate  (cytosol)

29. isopentadecanoyl-glycerol-3-phosphate O-acyltransferase, EC 2.3.1.15
   Glycerol-3-phosphate + fa3coa -> CoA + 1-isopentadecanoyl-sn-glycerol 3-phosphate  (cytosol)
   Genes: NZ_CP016211_1_11702411_11704309

30. isopentadecanoyl-1-acylglycerol-3-phosphate O-acyltransferase, EC 2.3.1.51
   fa3coa + 1-isopentadecanoyl-sn-glycerol 3-phosphate -> H+ + CoA + 1,2-diisopentadecanoyl-sn-glycerol 3-phosphate  (cytosol)

31. anteisopentadecanoyl-glycerol-3-phosphate O-acyltransferase, EC 2.3.1.15
   Glycerol-3-phosphate + fa4coa -> CoA + 1-anteisopentadecanoyl-sn-glycerol 3-phosphate  (cytosol)
   Genes: NZ_CP016211_1_11702411_11704309

32. anteisopentadecanoyl-1-acylglycerol-3-phosphate O-acyltransferase, EC 2.3.1.51
   fa4coa + 1-anteisopentadecanoyl-sn-glycerol 3-phosphate -> H+ + CoA + 1,2-dianteisopentadecanoyl-sn-glycerol 3-phosphate  (cytosol)

33. isohexadecanoyl-glycerol-3-phosphate O-acyltransferase, EC 2.3.1.15
   Glycerol-3-phosphate + fa6coa -> CoA + 1-isohexadecanoyl-sn-glycerol 3-phosphate  (cytosol)
   Genes: NZ_CP016211_1_11702411_11704309

34. isohexadecanoyl-1-acylglycerol-3-phosphate O-acyltransferase, EC 2.3.1.51
   fa6coa + 1-isohexadecanoyl-sn-glycerol 3-phosphate -> H+ + CoA + 1,2-diisohexadecanoyl-sn-glycerol 3-phosphate  (cytosol)

35. palmitoyl-1-acylglycerol-3-phosphate O-acyltransferase, EC 2.3.1.51
   Palmitoyl-CoA + 1-hexadecanoyl-sn-glycerol 3-phosphate -> CoA + 1,2-dihexadecanoyl-sn-glycerol 3-phosphate  (cytosol)

36. sn-Glycerol-3-phosphate:NADP+ 2-oxidoreductase, EC 1.1.1.94
   H+ + NADPH + Glycerone-phosphate -> NADP + Glycerol-3-phosphate  (cytosol)
   Genes: NZ_CP016211_1_9488050_9489042